Pathway: Ether lipid metabolism - Nakamurella sp. PAMC28650
KEGG pathway naka00565
Organism: Nakamurella sp. PAMC28650 (Prokaryotes > Bacteria > Actinomycetota > Nakamurella)
The steps and any description are KEGG's general ones. This genome's genes are matched to them by orthology.
Class: Metabolism > Lipid metabolism

[Reactions]
* O-1-Alk-1-enyl-2-acyl-sn-glycero-3-phosphoethanolamine => 1-Alkenyl-2-acylglycerol. O-1-Alk-1-enyl-2-acyl-sn-glycero-3-phosphoethanolamine + H2O <=> 1-Alkenyl-2-acylglycerol + Ethanolamine phosphate (R07381, EC 3.1.4.3). Catalysed by phospholipase C: H7F38_01435.
